Organism: Marinomonas mediterranea MMB-1. Proteins placed by automatic annotation (unreviewed entries).

Sub-pathway: IMP from 5-formamido-1-(5-phospho-D-ribosyl)imidazole-4-carboxamide
Step 1 of 1: IMP cyclohydrolase (EC 3.5.4.10); phosphoribosylaminoimidazolecarboxamide formyltransferase (EC 2.1.2.3). Genes: purH (Marme_3093, F2K2D2)
  IMP + H2O = 5-formamido-1-(5-phospho-D-ribosyl)imidazole-4-carboxamide [RHEA:18445]
  (6R)-10-formyltetrahydrofolate + 5-amino-1-(5-phospho-beta-D-ribosyl)imidazole-4-carboxamide = 5-formamido-1-(5-phospho-D-ribosyl)imidazole-4-carboxamide + (6S)-5,6,7,8-tetrahydrofolate [RHEA:22192]

Sub-pathway: N(1)-(5-phospho-D-ribosyl)glycinamide from 5-phospho-alpha-D-ribose 1-diphosphate
Step 1 of 2: amidophosphoribosyltransferase (EC 2.4.2.14). Genes: purF (Marme_2079, F2K3Y5)
  5-phospho-beta-D-ribosylamine + L-glutamate + diphosphate = 5-phospho-alpha-D-ribose 1-diphosphate + L-glutamine + H2O [RHEA:14905]
Step 2 of 2: phosphoribosylamine--glycine ligase (EC 6.3.4.13). Genes: purD (Marme_3094, F2K2D3)
  5-phospho-beta-D-ribosylamine + glycine + ATP = N(1)-(5-phospho-beta-D-ribosyl)glycinamide + ADP + phosphate + H(+) [RHEA:17453]

Sub-pathway: N(2)-formyl-N(1)-(5-phospho-D-ribosyl)glycinamide from N(1)-(5-phospho-D-ribosyl)glycinamide (10-formyl THF route)
Step 1 of 1: phosphoribosylglycinamide formyltransferase 1 (EC 2.1.2.2). Genes: purN (Marme_1504, F2JY35)
  N(1)-(5-phospho-beta-D-ribosyl)glycinamide + (6R)-10-formyltetrahydrofolate = N(2)-formyl-N(1)-(5-phospho-beta-D-ribosyl)glycinamide + (6S)-5,6,7,8-tetrahydrofolate + H(+) [RHEA:15053]

Sub-pathway: 5-amino-1-(5-phospho-D-ribosyl)imidazole from N(2)-formyl-N(1)-(5-phospho-D-ribosyl)glycinamide
Step 1 of 2: phosphoribosylformylglycinamidine synthase (EC 6.3.5.3). Genes: purL (Marme_3593, F2JV48)
  N(2)-formyl-N(1)-(5-phospho-beta-D-ribosyl)glycinamide + L-glutamine + ATP + H2O = 2-formamido-N(1)-(5-O-phospho-beta-D-ribosyl)acetamidine + L-glutamate + ADP + phosphate + H(+) [RHEA:17129]
Step 2 of 2: phosphoribosylformylglycinamidine cyclo-ligase (EC 6.3.3.1). Genes: purM (Marme_1505, F2JY36)
  2-formamido-N(1)-(5-O-phospho-beta-D-ribosyl)acetamidine + ATP = 5-amino-1-(5-phospho-beta-D-ribosyl)imidazole + ADP + phosphate + H(+) [RHEA:23032]

Sub-pathway: 5-amino-1-(5-phospho-D-ribosyl)imidazole-4-carboxylate from 5-amino-1-(5-phospho-D-ribosyl)imidazole (N5-CAIR route)
Step 1 of 2: 5-(carboxyamino)imidazole ribonucleotide synthase (EC 6.3.4.18). Genes: purK (Marme_0792, F2K2N0)
  5-amino-1-(5-phospho-beta-D-ribosyl)imidazole + hydrogencarbonate + ATP = 5-carboxyamino-1-(5-phospho-D-ribosyl)imidazole + ADP + phosphate + 2 H(+) [RHEA:19317]
Step 2 of 2: 5-(carboxyamino)imidazole ribonucleotide mutase (EC 5.4.99.18). Genes: purE (Marme_0793, F2K2N1)
  5-carboxyamino-1-(5-phospho-D-ribosyl)imidazole + H(+) = 5-amino-1-(5-phospho-D-ribosyl)imidazole-4-carboxylate [RHEA:13193]

Sub-pathway: 5-amino-1-(5-phospho-D-ribosyl)imidazole-4-carboxamide from 5-amino-1-(5-phospho-D-ribosyl)imidazole-4-carboxylate
Step 1 of 2: phosphoribosylaminoimidazolesuccinocarboxamide synthase (EC 6.3.2.6). Genes: purC (Marme_1985, F2K2V0)
  5-amino-1-(5-phospho-D-ribosyl)imidazole-4-carboxylate + L-aspartate + ATP = (2S)-2-[5-amino-1-(5-phospho-beta-D-ribosyl)imidazole-4-carboxamido]succinate + ADP + phosphate + 2 H(+) [RHEA:22628]
Step 2 of 2: adenylosuccinate lyase (EC 4.3.2.2). Genes: Marme_1335 (F2JWD5)
  (2S)-2-[5-amino-1-(5-phospho-beta-D-ribosyl)imidazole-4-carboxamido]succinate = 5-amino-1-(5-phospho-beta-D-ribosyl)imidazole-4-carboxamide + fumarate [RHEA:23920]
  N(6)-(1,2-dicarboxyethyl)-AMP = fumarate + AMP [RHEA:16853]

Sub-pathway: formate from 10-formyl-5,6,7,8-tetrahydrofolate
Step 1 of 1: formyltetrahydrofolate deformylase (EC 3.5.1.10). Genes: purU (Marme_2430, F2JV08), purU (Marme_2561, F2JWM9), purU (Marme_1691, F2K0G4)
  (6R)-10-formyltetrahydrofolate + H2O = (6S)-5,6,7,8-tetrahydrofolate + formate + H(+) [RHEA:19833]

Pathway: IMP biosynthesis via de novo pathway (purine metabolism) in Marinomonas mediterranea MMB-1.
